MapMan bin: External stimuli response > pathogen > pattern-triggered immunity (PTI) network > bacterial elicitor response > FLS2-BAK1 flagellin receptor complex > co-receptor kinase component (BAK1)
Species: Avicennia marina
Database: MapMan bin assignment (PLAZA 5.0)
Identifier: 26.9.1.1.1.2
Parent bin: External stimuli response > pathogen > pattern-triggered immunity (PTI) network > bacterial elicitor response > FLS2-BAK1 flagellin receptor complex

Genes assigned to this bin (4):
- MSTRG.22127
- MSTRG.24481
- MSTRG.27783
- MSTRG.5257
